# Riboflavin metabolism - Proteus hauseri
KEGG pathway phau00740
Organism: Proteus hauseri (Prokaryotes > Bacteria > Enterobacteria > Proteus)
The steps and any description are KEGG's general ones. This genome's genes are matched to them by orthology.
Class: Metabolism > Metabolism of cofactors and vitamins

Riboflavin biosynthesis, plants and bacteria, GTP => riboflavin/FMN/FAD (module M00125, complete in this genome):
Step 1: GTP => 2,5-Diamino-6-(5-phospho-D-ribosylamino)pyrimidin-4(3H)-one. GTP + 4 H2O <=> Formate + 2,5-Diamino-6-(5-phospho-D-ribosylamino)pyrimidin-4(3H)-one + 2 Orthophosphate (R00425, EC 3.5.4.25). Catalysed by GTP cyclohydrolase II: ribA (PH4a_14875).
Step 2: 2,5-Diamino-6-(5-phospho-D-ribosylamino)pyrimidin-4(3H)-one => 5-Amino-6-(5'-phosphoribosylamino)uracil. 2,5-Diamino-6-(5-phospho-D-ribosylamino)pyrimidin-4(3H)-one + H2O <=> 5-Amino-6-(5'-phosphoribosylamino)uracil + Ammonia (R03459, EC 3.5.4.26). Catalysed by diaminohydroxyphosphoribosylaminopyrimidine deaminase / 5-amino-6-(5-phosphoribosylamino)uracil reductase: PH4a_10405.
Step 3: 5-Amino-6-(5'-phosphoribosylamino)uracil => 5-Amino-6-(5'-phospho-D-ribitylamino)uracil. 5-Amino-6-(5'-phospho-D-ribitylamino)uracil + NADP+ <=> 5-Amino-6-(5'-phosphoribosylamino)uracil + NADPH + H+ (R03458, EC 1.1.1.193). Catalysed by diaminohydroxyphosphoribosylaminopyrimidine deaminase / 5-amino-6-(5-phosphoribosylamino)uracil reductase: PH4a_10405.
Step 4: 5-Amino-6-(5'-phospho-D-ribitylamino)uracil => 5-Amino-6-(1-D-ribitylamino)uracil. 5-Amino-6-(5'-phospho-D-ribitylamino)uracil + H2O <=> 5-Amino-6-(1-D-ribitylamino)uracil + Orthophosphate (R07280, EC 3.1.3.104). Catalysed by FMN hydrolase / 5-amino-6-(5-phospho-D-ribitylamino)uracil phosphatase: PH4a_08165.
Step 5: New starting compound: D-Ribulose 5-phosphate => L-3,4-Dihydroxybutan-2-one 4-phosphate. D-Ribulose 5-phosphate <=> L-3,4-Dihydroxybutan-2-one 4-phosphate + Formate (R07281, EC 4.1.99.12). Catalysed by 3,4-dihydroxy 2-butanone 4-phosphate synthase: ribB (PH4a_04005).
Step 6: 5-Amino-6-(1-D-ribitylamino)uracil + L-3,4-Dihydroxybutan-2-one 4-phosphate => 6,7-Dimethyl-8-(D-ribityl)lumazine. 5-Amino-6-(1-D-ribitylamino)uracil + L-3,4-Dihydroxybutan-2-one 4-phosphate <=> 6,7-Dimethyl-8-(D-ribityl)lumazine + 2 H2O + Orthophosphate (R04457, EC 2.5.1.78). Catalysed by 6,7-dimethyl-8-ribityllumazine synthase: PH4a_10410.
Step 7: 6,7-Dimethyl-8-(D-ribityl)lumazine => Riboflavin. 2 6,7-Dimethyl-8-(D-ribityl)lumazine <=> Riboflavin + 5-Amino-6-(1-D-ribitylamino)uracil (R00066, EC 2.5.1.9). Catalysed by riboflavin synthase: PH4a_14440.
Step 8: Riboflavin => FMN. ATP + Riboflavin <=> ADP + FMN (R00549, EC 2.7.1.26). Catalysed by riboflavin kinase / FMN adenylyltransferase: PH4a_10090.
Step 9: FMN => FAD. ATP + FMN <=> Diphosphate + FAD (R00161, EC 2.7.7.2). Catalysed by riboflavin kinase / FMN adenylyltransferase: PH4a_10090.

Further reactions:
* FMN => Riboflavin. FMN + H2O <=> Riboflavin + Orthophosphate (R00548, EC 3.1.3.102, 3.1.3.2). Catalysed by acid phosphatase (class B): aphA (PH4a_13125); FMN hydrolase / 5-amino-6-(5-phospho-D-ribitylamino)uracil phosphatase: PH4a_08165.
* Riboflavin => Reduced riboflavin. Reduced riboflavin + NADP+ <=> Riboflavin + NADPH + H+ (R05707, EC 1.5.1.41). Catalysed by NAD(P)H-flavin reductase: PH4a_09115.
* FMN => Reduced FMN. Reduced FMN + NAD+ <=> FMN + NADH + H+ (R05705, EC 1.5.1.36, 1.5.1.41). Catalysed by flavin reductase (NADH): hpaC (PH4a_11160); NAD(P)H-flavin reductase: PH4a_09115.
* Dimethylallyl phosphate + Reduced FMN => Prenylated FMNH2. Dimethylallyl phosphate + Reduced FMN <=> Prenylated FMNH2 + Orthophosphate (R11225, EC 2.5.1.129). Catalysed by flavin prenyltransferase: PH4a_00670.
* Riboflavin => Reduced riboflavin. Reduced riboflavin + NAD+ <=> Riboflavin + NADH + H+ (R09750, EC 1.5.1.36, 1.5.1.41). Catalysed by flavin reductase (NADH): hpaC; NAD(P)H-flavin reductase: PH4a_09115.
* FAD => FADH2. FADH2 + NAD+ <=> FAD + NADH + H+ (R09748, EC 1.5.1.36). Catalysed by flavin reductase (NADH): hpaC.
* Dimethylallyl diphosphate => Dimethylallyl phosphate. Dimethylallyl diphosphate + H2O <=> Dimethylallyl phosphate + Orthophosphate (R12896, EC 3.6.1.-). Catalysed by ADP-ribose diphosphatase: PH4a_03980; phosphatase NudJ: PH4a_13765.

Modules complete in this genome:
* Riboflavin biosynthesis, plants and bacteria, GTP => riboflavin/FMN/FAD (M00125)
